EMBL GEMs Actinoplanes missouriensis 431: genome-scale metabolic model of Actinoplanes missouriensis 431
Built automatically with CarveMe from the RefSeq genome (Machado et al. 2018, PMID 30192979).

The model has 1906 reactions, 1330 metabolites and 1155 genes. Metabolites by compartment: cytosol 906, periplasm 219, extracellular space 205.
The model file names no subsystems; reactions are grouped by the subsystem or pathway that their identifiers have in BiGG, VMH, KEGG or MetaCyc, so a group may be only a fragment of its pathway.

Subsystems (reactions, genes):
- Exchange and demand reactions: 206, 0
- Transport, Inner Membrane: 142, 99
- Glycerophospholipid metabolism: 132, 23
- Cofactor and Prosthetic Group Biosynthesis: 132, 147
- Nucleotide Salvage Pathway: 117, 89
- Cell Envelope Biosynthesis: 117, 61
- Alternate Carbon Metabolism: 106, 137
- Transport: 99, 106
- Transport, Outer Membrane Porin: 88, 2
- Membrane Lipid Metabolism: 51, 37
- Arginine and proline metabolism: 41, 40
- Transport, extracellular: 34, 24
- Inorganic Ion Transport and Metabolism: 33, 24
- Murein Recycling: 27, 21
- Glycolysis / Gluconeogenesis: 23, 38
- Reactions with no subsystem: 23, 16
- Purine and Pyrimidine Biosynthesis: 22, 24
- Tyrosine, Tryptophan, and Phenylalanine Metabolism: 22, 28
- Oxidative Phosphorylation: 22, 34
- Valine, leucine, and isoleucine metabolism: 20, 22
- Methionine Metabolism: 17, 16
- Transport, Outer Membrane: 16, 2
- Folate Metabolism: 16, 16
- Histidine metabolism: 16, 21
- Carbohydrates and related molecules: 14, 10
- Threonine and Lysine Metabolism: 14, 22
- Pyruvate metabolism: 13, 18
- Cysteine Metabolism: 12, 20
- Murein Biosynthesis: 11, 7
- Vitamins and Cofactor Biosynthesis: 10, 9
- Pentose phosphate pathway: 10, 14
- Aromatic Compounds Degradation, B Ketoadipate pathway: 9, 12
- Nitrogen metabolism: 9, 9
- Glycine and Serine Metabolism: 9, 15
- Membrane Metabolism: 9, 2
- Aromatic Compounds Degradation, Toluene Pathway: 8, 6
- Citric Acid Cycle: 8, 14
- Amino acids and related molecules: 8, 7
- Anaplerotic Reactions: 8, 10
- Tyrosine metabolism: 7, 7
- Sulfur metabolism: 7, 4
- Phosphate and sulfur: 7, 1
- Alanine and Aspartate Metabolism: 6, 10
- Redox Metabolism: 6, 10
- Lysine metabolism: 6, 6
- Fatty Acid Metabolism: 6, 2
- Central Metabolism: 6, 12
- Xylan Metabolism: 6, 4
- Nucleotides and nucleic acids: 5, 1
- Lipids: 5, 4
- Aromatic Compound degradation: 5, 5
- Glutamate metabolism: 5, 6
- TCA cycle: 4, 6
- Amino Acid Metabolism: 4, 6
- Methylglyoxal Metabolism: 4, 9
- Starch and sucrose metabolism: 4, 6
- 4 hydroxyphenylacetate catabolism: 4, 3
- Polyprenyl Metabolism: 4, 1
- Fatty acid synthesis: 4, 2
- Fructose and mannose metabolism: 4, 3
- Galactose metabolism: 4, 3
- Fatty Acid Degradation: 3, 9
- Propanoate metabolism: 3, 10
- Butanoate metabolism: 3, 4
- Nucleotide Metabolism: 3, 4
- Other Amino Acid Metabolism: 3, 5
- Membrane bioenergetics: 3, 2
- Pyrimidine metabolism: 3, 2
- Fatty acid activation: 3, 6
- Glyoxylate Metabolism: 3, 2
- Glycine, serine, alanine, and threonine metabolism: 3, 5
- Mannan Metabolism: 3, 1
- Aromatic Acid Breakdown: 2, 1
- Nucleotides: 2, 3
- Purine synthesis: 2, 1
- Glycerolipid metabolism: 2, 4
- ATP-driven transport: 2, 6
- Glycine, serine and threonine metabolism: 2, 4
- Alternate Carbon and Nitrogen source, Amines and Polyamines Metabolism: 2, 3
- cyanophycin metabolism: 2, 2
- Folate biosynthesis: 2, 1
- Riboflavin metabolism: 2, 5
- Energy Metabolism: 2, 1
- Glucan Metabolism: 2, 3
- Glyoxylate and dicarboxylate metabolism: 2, 7
- Glutathione metabolism: 2, 2
- Channel-type facilitator: 2, 2
- Laminarine Metabolism: 2, 3
- Sugar Metabolism: 2, 2
- NAD Metabolism: 2, 2
- Biomass and maintenance functions: 2, 3
- Gluconeogenesis: 2, 2
- Respiration: 2, 2
- Cofactor Metabolism: 2, 1
- Glycogen and sucrose metabolism: 2, 1
- Benzoate degradation: 1, 1
- Urea cycle and metabolism of amino groups: 1, 1
- Pentose and glucuronate interconversions: 1, 1
- Aminosugars metabolism: 1, 1
- Transport of unknown mechanism: 1, 0
- Thiamine metabolism: 1, 1
- Coenzymes and prosthetic groups: 1, 1
- IMP Biosynthesis: 1, 3
- Ubiquinone Biosynthesis: 1, 1
- Cellulose Metabolism: 1, 1
- Methanogenesis: 1, 3
- UTP/CTP de novo Synthesis: 1, 1
- Phenylacetyl-CoA pathway: 1, 4
- Valine, leucine and isoleucine degradation: 1, 0
- Methane metabolism: 1, 2
- Wood Ljungadhl Pathway: 1, 1
- Iron uptake and metabolism: 1, 0
- Photosynthesis: 1, 0
- Respiratory chain: 1, 2
- One carbon pool by folate: 1, 2
- Putative Transporters: 1, 1
- Terpenoid backbone biosynthesis: 1, 1
- Fatty acid elongation: 1, 2
- Inositol phosphate metabolism: 1, 2
- 1 2 Propanediol Catabolism: 1, 1
- Inositol Metabolism: 1, 1
- Nicotinate and nicotinamide metabolism: 1, 1
- Purine metabolism: 1, 1
- Other: 1, 0
- Phenylalanine metabolism: 1, 5
- CoA Biosynthesis: 1, 1
- Vitamin B6 metabolism: 1, 2
- Pyridoxine Metabolism: 1, 1
- Secondary transporters: 1, 0
- Oxidoreduction of electron transfer metabolites: 1, 1
- SUCC transport: 1, 1
- Lipopolysaccharide biosynthesis: 1, 1
- Cofactor and Prosthetic Group Metabolism: 1, 5
- Tryptophan metabolism: 1, 4
- Aminosugar metabolism: 1, 2

Biomass reaction Biomass reaction: 0.000215957 10-Formyltetrahydrofolate + 0.497466 L-Alanine + 0.000215957 S-Adenosyl-L-methionine + 0.286451 L-Arginine + 0.233442 L-Asparagine + 0.233442 L-Aspartate + 52.4155 ATP + 0.00504062 Calcium + 0.00504062 Chloride + 0.000557809 Coenzyme A + 9.68419e-05 Co2+ + 0.129292 CTP + 0.000686609 Cu2+ + 0.0886878 L-Cysteine + 0.0253397 DATP + 0.0261638 DCTP + 0.0261638 DGTP + 0.0253397 DTTP + 0.000215957 Flavin adenine dinucleotide oxidized + 0.00650293 Fe2+ + 0.00756142 Fe3+ + 0.254849 L-Glutamine + 0.254849 L-Glutamate + 0.59329 Glycine + 0.208303 GTP + 47.0666 H2O + 0.0917461 L-Histidine + 0.281354 L-Isoleucine + 0.189029 Potassium + 0.436303 L-Leucine + 0.332324 L-Lysine + 0.148832 L-Methionine + 0.00840103 Magnesium + 0.000215957 5,10-Methylenetetrahydrofolate + 0.000669178 Mn2+ + 9.68419e-05 Menaquinol 8 + 0.00177318 Nicotinamide adenine dinucleotide + 0.000432883 Nicotinamide adenine dinucleotide phosphate + 0.179414 L-Phenylalanine + 0.214074 L-Proline + 0.000215957 Pyridoxal 5'-phosphate + 0.000215957 Riboflavin + 0.208977 L-Serine + 0.004201 Sulfate + 0.000215957 5,6,7,8-Tetrahydrofolate + 0.000215957 Thiamine diphosphate + 0.245675 L-Threonine + 0.0550478 L-Tryptophan + 0.133541 L-Tyrosine + 0.0968419 Undecaprenyl-diphospho-N-acetylmuramoyl-(N-acetylglucosamine)-L-ala-D-glu-meso-2,6-diaminopimeloyl-D-ala-D-ala + 0.139553 UTP + 0.409798 L-Valine + 0.000330231 Zinc => 52.2462 ADP + 52.2462 H+ + 52.242 Phosphate + 0.749462 Diphosphate